Peptidoglycan biosynthesis in Operophtera brumata

Class: Cell wall biogenesis. Proteins placed by automatic annotation (unreviewed entries).

Member: UDP-N-acetylmuramate dehydrogenase (EC 1.3.1.98). Genes: OBRU01_22881 (A0A0L7KPU7), OBRU01_22882 (A0A0L7KQS2)
  UDP-N-acetyl-alpha-D-muramate + NADP(+) = UDP-N-acetyl-3-O-(1-carboxyvinyl)-alpha-D-glucosamine + NADPH + H(+) [RHEA:12248]
